Photosynthesis > calvin cycle > ribulose-1,5-bisphosphat carboxylase/oxygenase (RuBisCo) activity > RuBisCo assembly > assembly factor (RAF1)
Chara braunii, MapMan bin assignment (PLAZA 5.0)

Identifier: 1.2.1.2.5
Parent bin: Photosynthesis > calvin cycle > ribulose-1,5-bisphosphat carboxylase/oxygenase (RuBisCo) activity > RuBisCo assembly

Genes assigned to this bin (1):
- CBR_g29314
